One subsystem of 2763671.3 (emmamglass/ProbioticsAndWomensHealth), a genome-scale metabolic model of Jingyaoa shaoxingensis: 77 reactions and 109 genes.
The model file names no subsystems; reactions are grouped by the subsystem or pathway that their identifiers have in BiGG, VMH, KEGG or MetaCyc, so a group may be only a fragment of its pathway.
The model names genes by KEGG entries, such as scu:SCE1572_30115. These are probably homologs, not this organism's own genes.

reaction | equation | compartment | EC | gene rule | PMID
Adenylate Cyclase, Nucleus | ATP -> cAMP + PPi + H+ | cytosol | 4.6.1.1 | scu:SCE1572_30115 or rob:CK5_19200 or dwd:DSCW_13720 or doe:DENOEST_3359 or dba:Dbac_0632 or aba:Acid345_2395 or ter:Tery_3412 or len:LEP3755_10520 or beba:BWI17_07395 or rga:RGR602_CH00817 or abac:LuPra_00042 or lfs:HFV01_24045 or rhl:LPU83_pLPU83d0820 or lep:Lepto7376_4199 or bof:FQV39_14950 or ruj:E5Z56_10000 or mic:Mic7113_1153 or cyc:PCC7424_4189 or lbo:LBWT_16550 or arp:NIES39_E02730 | -
Adenosine 3',5'-Phosphate 5'-Nucleotidohydrolase, Nucleus | H2O + cAMP -> AMP + H+ | cytosol | 3.1.4.17, 3.1.4.53 | eio:H9L01_08020 | -
Guanylate Cyclase, Nucleus | GTP -> cGMP + PPi + H+ | cytosol | 4.6.1.1, 4.6.1.2 | scu:SCE1572_30115 or rob:CK5_19200 or dwd:DSCW_13720 or doe:DENOEST_3359 or dba:Dbac_0632 or aba:Acid345_2395 or ter:Tery_3412 or len:LEP3755_10520 or beba:BWI17_07395 or rga:RGR602_CH00817 or abac:LuPra_00042 or lfs:HFV01_24045 or rhl:LPU83_pLPU83d0820 or lep:Lepto7376_4199 or bof:FQV39_14950 or ruj:E5Z56_10000 or mic:Mic7113_1153 or cyc:PCC7424_4189 or lbo:LBWT_16550 or arp:NIES39_E02730 | -
Sulfate Adenylyltransferase | APS + PPi -> Sulfate + ATP | cytosol | 2.7.7.4 | ttm:Tthe_1587 or rup:DTQ70_24135 or nio:NITINOP_1277 or brk:CWS35_01960 or xau:Xaut_1400 or bgz:XH91_06245 or ckl:CKL_1795 or rpc:RPC_4017 or hoe:IMCC20628_04704 or cad:Curi_c25190 | -
3.6.4.9-RXN | H2O + ATP -> ADP + Phosphate + H+ | cytosol | 3.6.1.15, 3.6.1.3, 3.6.1.5 | csci:HDCHBGLK_02700 or axl:AXY_05490 or toc:Toce_0722 or gsa:FOC50_02905 or rob:CK5_00360 or aaxa:NCTC10138_00241 or dvl:Dvul_0060 | -
2'-Deoxyinosine-5'-triphosphate pyrophosphohydrolase | dITP + H2O -> dIMP + PPi + 2 H+ | cytosol | 3.6.1.-, 3.6.1.19 | pbq:C3V37_07720 or ntr:B0W44_04475 or ere:EUBREC_0912 | -
XTP pyrophosphohydrolase | XTP + H2O -> XMP + PPi + 2 H+ | cytosol | 3.6.1.-, 3.6.1.19, 3.6.1.66 | pbq:C3V37_07720 or ntr:B0W44_04475 or ere:EUBREC_0912 | -
Xanthosine 5'-Phosphate Phosphohydrolase | H2O + XMP -> Phosphate + Xanthosine | cytosol | 3.1.3.5 | bana:BARAN1_0251 or bpro:PMF13cell1_04066 or pdh:B9T62_01610 or elm:ELI_2095 or gpa:GPA_27650 | -
RXN0-363 | Xanthosine + H2O <-> D-Ribose + XAN | cytosol | 3.2.2.1, 3.2.2.8 | aarg:Aargi30884_20410 | -
Xanthosine:Orthophosphate Ribosyltransferase | XAN + Ribose 1-phosphate -> Phosphate + Xanthosine | cytosol | 2.4.2.-, 2.4.2.1 | cle:Clole_1431 | -
Xmp:Pyrophosphate Phosphoribosyltransferase | PRPP + XAN -> PPi + H+ + XMP | cytosol | 2.4.2.22, 2.4.2.8 | lacy:A4V08_20865 or bpb:bpr_I2906 | -
IMP dehydrogenase | H2O + NAD + IMP <-> NADH + H+ + XMP | cytosol | 1.1.1.205 | rto:RTO_15710 or nat:NJ7G_0800 | -
Gmp Synthetase | ATP + NH3 + XMP -> PPi + AMP + 3 H+ + GMP | cytosol | 6.3.4.1, 6.3.5.2 | rho:RHOM_13030 or chv:CHELV3228_0390 | -
5'-AMP nucleotidase | H2O + GMP <-> Phosphate + Guanosine | cytosol | 3.1.3.5 | bana:BARAN1_0251 or bpro:PMF13cell1_04066 or pdh:B9T62_01610 or elm:ELI_2095 or gpa:GPA_27650 | -
Guanosine ribohydrolase | Guanosine + H2O <-> Guanine + beta-D-Ribofuranose | cytosol | 3.2.2.1 | aarg:Aargi30884_20410 or ssm:Spirs_3918 or brm:Bmur_2117 | -
Diphosphate 5-Phospho-Alpha-D-Ribosyltransferase | PRPP + Guanine -> PPi + H+ + GMP | cytosol | 2.4.2.22, 2.4.2.7, 2.4.2.8 | blab:EYS05_13750 or syf:Synpcc7942_2454 or lacy:A4V08_20865 or bpb:bpr_I2906 | -
Guanylate Kinase | ATP + H+ + GMP <-> ADP + GDP | cytosol | 2.7.4.8 | anr:Ana3638_05675 or rgn:RGna_02200 | -
Guanine Deaminase | H2O + H+ + Guanine -> NH3 + XAN | cytosol | 3.5.4.3 | cml:BN424_3207 | -
Deoxyguanosine:orthophosphate ribosyltransferase | Guanine + deoxyribose-1-phosphate -> Phosphate + Deoxyguanosine | cytosol | 2.4.2.1, 2.4.2.4 | cle:Clole_1431 | -
dGTP triphosphohydrolase | H2O + dGTP <-> Deoxyguanosine + H+ + Triphosphate | cytosol | 3.1.5.1 | csh:Closa_2192 or bama:RBAU_3839 | -
Purine Nucleoside Phosphorylase | Guanine + Ribose 1-phosphate -> Phosphate + Guanosine | cytosol | 2.4.2.1, 2.4.2.15 | cle:Clole_1431 | -
Inosinase | Inosine + H2O <-> HYXN + beta-D-Ribofuranose | cytosol | 3.2.2.1, 3.2.2.2 | aarg:Aargi30884_20410 or ssm:Spirs_3918 or brm:Bmur_2117 | -
Adenine aminohydrolase | H2O + H+ + Adenine <-> NH3 + HYXN | cytosol | 3.5.4.2 | bcn:Bcen_0541 | -
Inosine:Phosphate Alpha-D-Ribosyltransferase | HYXN + Ribose 1-phosphate -> Phosphate + Inosine | cytosol | 2.4.2.1, 2.4.2.15 | cle:Clole_1431 | -
5'-AMP nucleotidase | H2O + IMP <-> Phosphate + Inosine | cytosol | 3.1.3.5, 3.1.3.99 | bana:BARAN1_0251 or bpro:PMF13cell1_04066 or pdh:B9T62_01610 or elm:ELI_2095 or gpa:GPA_27650 | -
Deoxyinosine:orthophosphate ribosyltransferase | HYXN + deoxyribose-1-phosphate -> Deoxyinosine + Phosphate | cytosol | 2.4.2.1, 2.4.2.4 | cle:Clole_1431 | -
Hypoxanthine Phosphoribosyltransferase | PRPP + HYXN -> PPi + H+ + IMP | cytosol | 2.4.2.8 | bpb:bpr_I2906 | -
ADENYLOSUCCINATE-SYNTHASE-RXN | GTP + L-Aspartate + IMP -> Adenylosuccinate + Phosphate + GDP + 2 H+ | cytosol | 6.3.4.4 | eel:EUBELI_20216 or blab:EYS05_11500 | -
6-N-(1,2-dicarboxyethyl)AMP AMP-lyase | Adenylosuccinate <-> AMP + Fumarate | cytosol | 4.3.2.2 | rob:CK5_21480 | -
6-N-(1,2-Dicarboxyethyl)Amp Amp-Lyase | SAICAR <-> Fumarate + AICAR | cytosol | 4.3.2.2 | rob:CK5_21480 | -
10-Formyltetrahydrofolate:5'-phosphoribosyl-5-amino-4- | 10-Formyltetrahydrofolate + AICAR <-> Tetrahydrofolate + FAICAR | cytosol | 2.1.2.3 | bpro:PMF13cell1_02529 | -
Phosphoribosylglycinamide Formyltransferase | 10-Formyltetrahydrofolate + GAR <-> H+ + Tetrahydrofolate + N-Formyl-GAR | cytosol | 2.1.2.2 | byl:A4V09_10955 | -
Phosphoribosylformylglycinamidine Synthase | N-Formyl-GAR + H2O + ATP + L-Glutamine -> 5'-Phosphoribosylformylglycinamidine + ADP + Phosphate + L-Glutamate + H+ | cytosol | 6.3.5.3 | hco:LOKO_01542 or rob:CK5_21050 | -
Phosphoribosylformylglycinamidine Cyclo-Ligase | ATP + 5'-Phosphoribosylformylglycinamidine <-> AIR + ADP + Phosphate + H+ | cytosol | 6.3.3.1 | bpro:PMF13cell1_05378 or bprl:CL2_17670 or erm:EYR00_11420 or clt:CM240_2724 or ruk:A4V00_16220 | -
IMP 1,2-hydrolase (decyclizing) | FAICAR -> H2O + IMP | cytosol | 2.1.2.3, 3.5.4.10 | blau:DQQ01_04590 or bpro:PMF13cell1_02529 | -
N-Ribosyladenine Ribohydrolase | Adenosine + H2O <-> Adenine + beta-D-Ribofuranose | cytosol | 3.2.2.1, 3.2.2.7 | aarg:Aargi30884_20410 or ssm:Spirs_3918 or brm:Bmur_2117 | -
ADENPRIBOSYLTRAN-RXN | PRPP + Adenine -> PPi + AMP + H+ | cytosol | 2.4.2.7, 2.4.2.8 | blab:EYS05_13750 or syf:Synpcc7942_2454 or bpb:bpr_I2906 | -
Purine Nucleoside Phosphorylase | Phosphate + Adenosine <-> Adenine + Ribose 1-phosphate | cytosol | 2.4.2.1 | cle:Clole_1431 | -
Deoxyadenosine:orthophosphate ribosyltransferase | Adenine + deoxyribose-1-phosphate -> Phosphate + Deoxyadenosine | cytosol | 2.4.2.1 | cle:Clole_1431 | -
Amp Phosphoribohydrolase | H2O + AMP <-> alpha-D-Ribose 5-phosphate + Adenine | cytosol | 3.2.2.4 | hmar:HVMH_2005 | -
GMP synthase | H2O + ATP + L-Glutamine + XMP -> PPi + AMP + L-Glutamate + 3 H+ + GMP | cytosol | 6.3.5.2 | rho:RHOM_13030 or chv:CHELV3228_0390 | -
GTP diphosphohydrolase (diphosphate-forming) | H2O + GTP -> GMP + PPi + 2 H+ | cytosol | 3.6.1.19, 3.6.1.8 | pbq:C3V37_07720 or ntr:B0W44_04475 or ere:EUBREC_0912 | -
Inosine 5'-triphosphate pyrophosphohydrolase | ITP + H2O -> IMP + PPi + 2 H+ | cytosol | 3.6.1.-, 3.6.1.19, 3.6.1.8 | pbq:C3V37_07720 or ntr:B0W44_04475 or ere:EUBREC_0912 | -
Gtp Diphosphokinase | ATP + GTP <-> Guanosine 5'-triphosphate,3'-diphosphate + AMP + 2 H+ | cytosol | 2.7.6.5 | ddh:Desde_0566 or ara:Arad_1588 or anr:Ana3638_16095 or cbol:CGC65_24730 or rob:CK5_09250 | -
Guanosine-5'-Triphosphate,3'-Diphosphate Pyrophosphatase | H2O + Guanosine 5'-triphosphate,3'-diphosphate -> Phosphate + H+ + Guanosine 3',5'-bis(diphosphate) | cytosol | 3.6.1.11, 3.6.1.40 | byl:A4V09_11900 or tcm:HL41_06670 | -
Guanosine-3',5'-bis(diphosphate) 3'-pyrophosphohydrolase | Guanosine 3',5'-bis(diphosphate) + H2O -> PPi + GDP | cytosol | 3.1.7.2 | ara:Arad_1588 or rob:CK5_09250 or ral:Rumal_2551 | -
(S)(+)-Allantoin racemase | Allantoin <-> (R)-Allantoin | cytosol | 5.1.99.3 | hdh:G5B40_02340 | -
1-(5'-Phosphoribosyl)-5-Amino-4-Imidazolecarboxamide:Pyrophosphate Phosphoribosyltransferase | 5-Amino-4-imidazolecarboxyamide + PRPP -> AICAR + PPi + H+ | cytosol | 2.4.2.7 | blab:EYS05_13750 or syf:Synpcc7942_2454 | -
5'-Nucleotidase | H2O + AMP -> Phosphate + Adenosine | cytosol | 3.1.3.5 | bana:BARAN1_0251 or bpro:PMF13cell1_04066 or pdh:B9T62_01610 or elm:ELI_2095 or gpa:GPA_27650 | -
2'-Deoxyadenosine 5'-monophosphate phosphohydrolase | dAMP + H2O -> Deoxyadenosine + Phosphate | cytosol | 3.1.3.5 | bana:BARAN1_0251 or bpro:PMF13cell1_04066 or pdh:B9T62_01610 or elm:ELI_2095 or gpa:GPA_27650 or pjd:Pjdr2_1496 | -
APS:ATP adenylyltransferase | ATP + APS -> Sulfate + H+ + AppppA | cytosol | 2.7.7.53 | fgg:FSB75_12625 or bcv:Bcav_1499 | -
P1,P4-Bis(5'-Adenosyl)-Tetraphosphate Adenylohydrolase | AppppA + H2O <-> ATP + AMP + H+ | cytosol | 3.6.1.17, 3.6.1.61 | tos:Theos_0154 | -
ADP:ATP adenylyltransferase | ATP + ADP -> Phosphate + H+ + AppppA | cytosol | 2.7.7.53 | fgg:FSB75_12625 or bcv:Bcav_1499 | -
Adenylylsulfate Kinase | ATP + APS <-> ADP + 3-phosphoadenylylsulfate + H+ | cytosol | 2.7.1.25 | nio:NITINOP_1277 or brk:CWS35_01960 or xau:Xaut_1400 or bgz:XH91_06245 or rpc:RPC_4017 or hoe:IMCC20628_04704 or cad:Curi_c25190 | -
Urate,Nadh:Oxygen Oxidoreductase (5-Hydroxyisourate Forming) | Urate + NADH + O2 + H+ -> 5-Hydroxyisourate + H2O + NAD | cytosol | 1.14.13.113 | kgy:EHF36_08190 | -
2',3'-Cyclic GMP 3'-nucleotidohydrolase | 2',3'-Cyclic GMP + H2O <-> Gp + H+ | cytosol | 3.1.4.16 | ova:OBV_40530 | -
3'-nucleotidase (GMP) | H2O + Gp -> Phosphate + Guanosine | cytosol | 3.1.3.6 | ova:OBV_40530 | -
2',3'-Cyclic AMP 3'-nucleotidohydrolase | 2',3'-Cyclic AMP + H2O <-> 3'-AMP + H+ | cytosol | 3.1.4.16 | ova:OBV_40530 | -
3'-Adenosine monophosphate phosphohydrolase | H2O + 3'-AMP -> Phosphate + Adenosine | cytosol | 3.1.3.6 | ova:OBV_40530 | -
Glutamine Ribosylpyrophosphate 5-Phosphate Amidotransferase | H2O + L-Glutamine + PRPP -> PPi + L-Glutamate + H+ + 5-Phosphoribosylamine | cytosol | 2.4.2.14 | rho:RHOM_05195 or arf:AR1Y2_0196 | -
Phosphoribosylglycinamide Synthetase | Glycine + 5-Phosphoribosylamine + ATP -> GAR + ADP + Phosphate + H+ | cytosol | 6.3.4.13 | sul:SYO3AOP1_0555 or ehl:EHLA_2104 | -
ATP:carbamate phosphotransferase | ADP + 2 H+ + Carbamoylphosphate -> ATP + CO2 + NH3 | cytosol | 2.7.2.2 | rgn:RGna_13630 or cbol:CGC65_17065 | -
5-carboxyamino-1-(5-phospho-D-ribosyl)imidazole carboxymutase | 5'-Phosphoribosyl-4-carboxy-5-aminoimidazole -> 5-phosphoribosyl-5-carboxyaminoimidazole + H+ | cytosol | 5.4.99.18 | ppn:Palpr_2856 or rho:RHOM_04210 | -
2'-Deoxyguanosine 5'-diphosphate:oxidized-thioredoxin | GDP + trdrd <-> H2O + dGDP + trdox | cytosol | 1.17.4.1 | amt:Amet_4520 or ddl:Desdi_0256 | -
dATP:pyruvate O2-phosphotransferase | Phosphoenolpyruvate + H+ + dGDP <-> Pyruvate + dGTP | cytosol | 2.7.1.40 | anr:Ana3638_14115 | -
GTP:pyruvate 2-O-phosphotransferase | GDP + Phosphoenolpyruvate + H+ <-> Pyruvate + GTP | cytosol | 2.7.1.40 | anr:Ana3638_14115 | -
dATP:pyruvate 2-O-phosphotransferase | Phosphoenolpyruvate + H+ + dADP <-> Pyruvate + dATP | cytosol | 2.7.1.40 | anr:Ana3638_14115 | -
2'-Deoxyguanosine 5'-triphosphate diphosphohydrolase | dGTP + H2O -> dGMP + PPi + 2 H+ | cytosol | 3.6.1.-, 3.6.1.19 | pbq:C3V37_07720 or ntr:B0W44_04475 or ere:EUBREC_0912 | -
2'-Deoxyguanosine 5'-monophosphate phosphohydrolase | H2O + dGMP -> Deoxyguanosine + Phosphate | cytosol | 3.1.3.5 | bana:BARAN1_0251 or bpro:PMF13cell1_04066 or pdh:B9T62_01610 or elm:ELI_2095 or gpa:GPA_27650 or pjd:Pjdr2_1496 | -
Dgmp Phosphotransferase | ATP + H+ + dGMP <-> ADP + dGDP | cytosol | 2.7.4.12, 2.7.4.8 | anr:Ana3638_05675 or rgn:RGna_02200 | -
2'-Deoxyadenosine 5'-diphosphate:oxidized-thioredoxin | ADP + trdrd <-> H2O + dADP + trdox | cytosol | 1.17.4.1 | amt:Amet_4520 or ddl:Desdi_0256 | -
Atp:Damp Phosphotransferase | ATP + H+ + dAMP <-> ADP + dADP | cytosol | 2.7.4.11, 2.7.4.3 | byl:A4V09_15490 | -
Adp-Ribose Pyrophosphatase | ADPribose + H2O -> AMP + 2 H+ + ribose-5-phosphate | cytosol | 3.6.1.-, 3.6.1.13, 3.6.1.21 | rob:CK5_15950 | -
Phosphoribosylaminoimidazole-Succinocarboxamide Synthetase | ATP + L-Aspartate + 5'-Phosphoribosyl-4-carboxy-5-aminoimidazole -> SAICAR + ADP + Phosphate + 2 H+ | cytosol | 6.3.2.6 | cso:CLS_13870 | -
Adenylokinase | ATP + AMP + H+ <-> 2 ADP | cytosol | 2.7.4.3 | byl:A4V09_15490 | -
Allantoinase | (S)-(+)-allantoin + H2O -> H+ + Allantoate | cytosol | 3.5.2.5 | cbol:CGC65_17105 | -
Allantoate deiminase | Allantoate + H2O + 2 H+ <-> Ureidoglycine + CO2 + NH3 | cytosol | 3.5.3.9 | cbol:CGC65_17050 | -

Genes: scu:SCE1572_30115, rob:CK5_19200, dwd:DSCW_13720, doe:DENOEST_3359, dba:Dbac_0632, aba:Acid345_2395, ter:Tery_3412, len:LEP3755_10520, beba:BWI17_07395, rga:RGR602_CH00817, abac:LuPra_00042, lfs:HFV01_24045, rhl:LPU83_pLPU83d0820, lep:Lepto7376_4199, bof:FQV39_14950, ruj:E5Z56_10000, mic:Mic7113_1153, cyc:PCC7424_4189, lbo:LBWT_16550, arp:NIES39_E02730, aarg:Aargi30884_20410, ssm:Spirs_3918, brm:Bmur_2117, ttm:Tthe_1587, rup:DTQ70_24135, nio:NITINOP_1277, brk:CWS35_01960, xau:Xaut_1400, bgz:XH91_06245, ckl:CKL_1795, rpc:RPC_4017, hoe:IMCC20628_04704, cad:Curi_c25190, sul:SYO3AOP1_0555, ehl:EHLA_2104, csci:HDCHBGLK_02700, axl:AXY_05490, toc:Toce_0722, gsa:FOC50_02905, rob:CK5_00360, aaxa:NCTC10138_00241, dvl:Dvul_0060, pbq:C3V37_07720, ntr:B0W44_04475, ere:EUBREC_0912, ddh:Desde_0566, ara:Arad_1588, anr:Ana3638_16095, cbol:CGC65_24730, rob:CK5_09250, hdh:G5B40_02340, bcn:Bcen_0541, hco:LOKO_01542, rob:CK5_21050, blau:DQQ01_04590, bpro:PMF13cell1_02529, ral:Rumal_2551, blab:EYS05_13750, syf:Synpcc7942_2454, bpb:bpr_I2906, lacy:A4V08_20865, bana:BARAN1_0251, bpro:PMF13cell1_04066, pdh:B9T62_01610, elm:ELI_2095, gpa:GPA_27650, pjd:Pjdr2_1496, tos:Theos_0154, fgg:FSB75_12625, bcv:Bcav_1499, kgy:EHF36_08190, ova:OBV_40530, rho:RHOM_05195, arf:AR1Y2_0196, rgn:RGna_13630, cbol:CGC65_17065, eel:EUBELI_20216, blab:EYS05_11500, bpro:PMF13cell1_05378, bprl:CL2_17670, erm:EYR00_11420, clt:CM240_2724, ruk:A4V00_16220, cml:BN424_3207, ppn:Palpr_2856, rho:RHOM_04210, amt:Amet_4520, ddl:Desdi_0256, csh:Closa_2192, bama:RBAU_3839, cle:Clole_1431, rob:CK5_15950, cso:CLS_13870, byl:A4V09_11900, tcm:HL41_06670, rto:RTO_15710, nat:NJ7G_0800, eio:H9L01_08020, anr:Ana3638_14115, byl:A4V09_10955, rho:RHOM_13030, chv:CHELV3228_0390, cbol:CGC65_17050, anr:Ana3638_05675, rgn:RGna_02200, byl:A4V09_15490, rob:CK5_21480, cbol:CGC65_17105, hmar:HVMH_2005

Subsystem: Purine metabolism